Organism: Paraplanobispora takensis. Proteins placed by automatic annotation (unreviewed entries).

Member: phosphoenolpyruvate carboxykinase (GTP) (EC 4.1.1.32). Genes: pckG (Pta02_10360, A0A8J3SUF5)
  oxaloacetate + GTP = phosphoenolpyruvate + GDP + CO2 [RHEA:10388]
Member: fructose-bisphosphatase (EC 3.1.3.11). Genes: Pta02_10030 (A0A8J3SV98)
  beta-D-fructose 1,6-bisphosphate + H2O = beta-D-fructose 6-phosphate + phosphate [RHEA:11064]
Member: triose-phosphate isomerase (EC 5.3.1.1). Genes: tpiA (Pta02_18370, A0A8J3WRQ3)
  D-glyceraldehyde 3-phosphate = dihydroxyacetone phosphate [RHEA:18585]

Pathway: gluconeogenesis (carbohydrate biosynthesis) in Paraplanobispora takensis.
